Organism: Stercorarius parasiticus. Proteins placed by automatic annotation (unreviewed entries).

Member: alpha-1,3-mannosyl-glycoprotein 2-beta-N-acetylglucosaminyltransferase (EC 2.4.1.101). Genes: Mgat1 (STEPAR_R14952, A0A7K9FIY6)
  N(4)-(alpha-D-Man-(1->3)-[alpha-D-Man-(1->3)-[alpha-D-Man-(1->6)]-alpha-D-Man-(1->6)]-beta-D-Man-(1->4)-beta-D-GlcNAc-(1->4)-beta-D-GlcNAc)-L-asparaginyl-[protein] (N-glucan mannose isomer 5A1,2) + UDP-N-acetyl-alpha-D-glucosamine = N(4)-{beta-D-GlcNAc-(1->2)-alpha-D-Man-(1->3)-[alpha-D-Man-(1->3)-[alpha-D-Man-(1->6)]-alpha-D-Man-(1->6)]-beta-D-Man-(1->4)-beta-D-GlcNAc-(1->4)-beta-D-GlcNAc}-L-asparaginyl-[protein] + UDP + H(+) [RHEA:11456]
Member: D-ribitol-5-phosphate cytidylyltransferase (EC 2.7.7.40). Genes: Ispd (STEPAR_R06154, A0A7K9G0A7)
  D-ribitol 5-phosphate + CTP + H(+) = CDP-L-ribitol + diphosphate [RHEA:12456]
  D-ribose 5-phosphate + CTP + H(+) = CDP-D-ribose + diphosphate [RHEA:53872]
  D-ribulose 5-phosphate + CTP + H(+) = CDP-D-ribulose + diphosphate [RHEA:53612]
Member: alpha-1,6-mannosyl-glycoprotein 2-beta-N-acetylglucosaminyltransferase (EC 2.4.1.143). Genes: Mgat2 (STEPAR_R14908, A0A7K9F3X6)
  an N(4)-{beta-D-GlcNAc-(1->2)-alpha-D-Man-(1->3)-[alpha-D-Man-(1->6)]-beta-D-Man-(1->4)-beta-D-GlcNAc-(1->4)-beta-D-GlcNAc}-L-asparaginyl-[protein] + UDP-N-acetyl-alpha-D-glucosamine = N(4)-{beta-D-GlcNAc-(1->2)-alpha-D-Man-(1->3)-[beta-D-GlcNAc-(1->2)-alpha-D-Man-(1->6)]-beta-D-Man-(1->4)-beta-D-GlcNAc-(1->4)-beta-D-GlcNAc}-L-asparaginyl-[protein] + UDP + H(+) [RHEA:12941]
Member: glycoprotein 6-alpha-L-fucosyltransferase (EC 2.4.1.68). Genes: Fut8 (STEPAR_R03854, A0A7K9FNS6)
  N(4)-{beta-D-GlcNAc-(1->2)-alpha-D-Man-(1->3)-[beta-D-GlcNAc-(1->2)-alpha-D-Man-(1->6)]-beta-D-Man-(1->4)-beta-D-GlcNAc-(1->4)-beta-D-GlcNAc}-L-asparaginyl-[protein] + GDP-beta-L-fucose = an N(4)-{beta-D-GlcNAc-(1->2)-alpha-D-Man-(1->3)-[beta-D-GlcNAc-(1->2)-alpha-D-Man-(1->6)]-beta-D-Man-(1->4)-beta-D-GlcNAc-(1->4)-[alpha-L-Fuc-(1->6)]-beta-D-GlcNAc}-L-asparaginyl-[protein] + GDP + H(+) [RHEA:12985]
Member: UDP-N-acetylglucosamine--dolichyl-phosphate N-acetylglucosaminephosphotransferase (EC 2.7.8.15). Genes: Dpagt1 (STEPAR_R00413, A0A7K9FBI5)
  a di-trans,poly-cis-dolichyl phosphate + UDP-N-acetyl-alpha-D-glucosamine = an N-acetyl-alpha-D-glucosaminyl-diphospho-di-trans,poly-cis-dolichol + UMP [RHEA:13289]
Member: dolichyldiphosphatase (EC 3.6.1.43). Genes: Dolpp1 (STEPAR_R11953, A0A7K9FUP4)
  a di-trans,poly-cis-dolichyl diphosphate + H2O = a di-trans,poly-cis-dolichyl phosphate + phosphate + H(+) [RHEA:14385]
Member: xylosylprotein 4-beta-galactosyltransferase (EC 2.4.1.133). Genes: B4galt7 (STEPAR_R05043, A0A7K9FZH1)
  3-O-(beta-D-xylosyl)-L-seryl-[protein] + UDP-alpha-D-galactose = 3-O-(beta-D-galactosyl-(1->4)-beta-D-xylosyl)-L-seryl-[protein] + UDP + H(+) [RHEA:15297]
Member: N-acetylgalactosaminide beta-1,3-galactosyltransferase (EC 2.4.1.122). Genes: C1galt1 (STEPAR_R09923, A0A7K9F696)
  an N-acetyl-alpha-D-galactosaminyl derivative + UDP-alpha-D-galactose = a beta-D-galactosyl-(1->3)-N-acetyl-alpha-D-galactosaminyl derivative + UDP + H(+) [RHEA:15621]
Member: alpha-1,6-mannosyl-glycoprotein 6-beta-N-acetylglucosaminyltransferase (EC 2.4.1.155). Genes: Mgat5_1 (STEPAR_R05563, A0A7K9FAR3), Mgat5b (STEPAR_R12666, A0A7K9FDK9)
  N(4)-{beta-D-GlcNAc-(1->2)-[beta-D-GlcNAc-(1->4)]-alpha-D-Man-(1->3)-[beta-D-GlcNAc-(1->2)-alpha-D-Man-(1->6)]-beta-D-Man-(1->4)-beta-D-GlcNAc-(1->4)-beta-D-GlcNAc}-L-asparaginyl-[protein] + UDP-N-acetyl-alpha-D-glucosamine = N(4)-{beta-D-GlcNAc-(1->2)-[beta-D-GlcNAc-(1->4)]-alpha-D-Man-(1->3)-[beta-D-GlcNAc-(1->2)-[beta-D-GlcNAc-(1->6)]-alpha-D-Man-(1->6)]-beta-D-Man-(1->4)-beta-D-GlcNAc-(1->4)-beta-D-GlcNAc}-L-asparaginyl-[protein] + UDP + H(+) [RHEA:16921]
Member: dolichyl-phosphate-mannose--protein mannosyltransferase (EC 2.4.1.109). Genes: Pomt1 (STEPAR_R04478, A0A7K9FJV8)
  a di-trans,poly-cis-dolichyl beta-D-mannosyl phosphate + L-seryl-[protein] = 3-O-(alpha-D-mannosyl)-L-seryl-[protein] + a di-trans,poly-cis-dolichyl phosphate + H(+) [RHEA:17377]
  a di-trans,poly-cis-dolichyl beta-D-mannosyl phosphate + L-threonyl-[protein] = 3-O-(alpha-D-mannosyl)-L-threonyl-[protein] + a di-trans,poly-cis-dolichyl phosphate + H(+) [RHEA:53396]
Member: N-acetyllactosamine synthase (EC 2.4.1.90). Genes: B4galt2 (STEPAR_R12251, A0A7K9F6N0), B4galt1 (STEPAR_R02213, A0A7K9FH32), B4galt4 (STEPAR_R11203, A0A7K9G1J2)
  N-acetyl-D-glucosamine + UDP-alpha-D-galactose = beta-D-galactosyl-(1->4)-N-acetyl-D-glucosamine + UDP + H(+) [RHEA:17745]
Member: dolichyl-phosphate beta-D-mannosyltransferase (EC 2.4.1.83). Genes: Dpm1 (STEPAR_R12200, A0A7K9F0T4)
  a di-trans,poly-cis-dolichyl phosphate + GDP-alpha-D-mannose = a di-trans,poly-cis-dolichyl beta-D-mannosyl phosphate + GDP [RHEA:21184]
Member: dolichyl-diphosphooligosaccharide--protein glycotransferase (EC 2.4.99.18). Genes: Stt3a (STEPAR_R05238, A0A7K9F933), Stt3b (STEPAR_R12988, A0A7K9FVC0)
  a di-trans,poly-cis-dolichyl diphosphooligosaccharide + L-asparaginyl-[protein] = N(4)-(oligosaccharide-(1->4)-N-acetyl-beta-D-glucosaminyl-(1->4)-N-acetyl-beta-D-glucosaminyl)-L-asparaginyl-[protein] + a di-trans,poly-cis-dolichyl diphosphate + H(+) [RHEA:22980]
Member: galactosylgalactosylxylosylprotein 3-beta-glucuronosyltransferase (EC 2.4.1.135). Genes: B3gat1_0 (STEPAR_R09027, A0A7K9F462), B3gat1_1 (STEPAR_R03277, A0A7K9G0J6)
  3-O-(beta-D-galactosyl-(1->3)-beta-D-galactosyl-(1->4)-beta-D-xylosyl)-L-seryl-[protein] + UDP-alpha-D-glucuronate = 3-O-(beta-D-GlcA-(1->3)-beta-D-Gal-(1->3)-beta-D-Gal-(1->4)-beta-D-Xyl)-L-seryl-[protein] + UDP + H(+) [RHEA:24168]
Member: GDP-Man:Man2GlcNAc2-PP-dolichol alpha-1,6-mannosyltransferase (EC 2.4.1.257); GDP-Man:Man1GlcNAc2-PP-dolichol alpha-1,3-mannosyltransferase (EC 2.4.1.132). Genes: Alg2 (STEPAR_R13059, A0A7K9FII8)
  an alpha-D-Man-(1->3)-beta-D-Man-(1->4)-beta-D-GlcNAc-(1->4)-alpha-D-GlcNAc-diphospho-di-trans,poly-cis-dolichol + GDP-alpha-D-mannose = an alpha-D-Man-(1->3)-[alpha-D-Man-(1->6)]-beta-D-Man-(1->4)-beta-D-GlcNAc-(1->4)-alpha-D-GlcNAc-diphospho-di-trans,poly-cis-dolichol + GDP + H(+) [RHEA:29519]
  a beta-D-Man-(1->4)-beta-D-GlcNAc-(1->4)-alpha-D-GlcNAc-diphospho-di-trans,poly-cis-dolichol + GDP-alpha-D-mannose = an alpha-D-Man-(1->3)-beta-D-Man-(1->4)-beta-D-GlcNAc-(1->4)-alpha-D-GlcNAc-diphospho-di-trans,poly-cis-dolichol + GDP + H(+) [RHEA:29515]
Member: GDP-Man:Man3GlcNAc2-PP-dolichol alpha-1,2-mannosyltransferase (EC 2.4.1.131). Genes: Alg11 (STEPAR_R03864, A0A7K9F485)
  an alpha-D-Man-(1->3)-[alpha-D-Man-(1->6)]-beta-D-Man-(1->4)-beta-D-GlcNAc-(1->4)-alpha-D-GlcNAc-diphospho-di-trans,poly-cis-dolichol + 2 GDP-alpha-D-mannose = an alpha-D-Man-(1->2)-alpha-D-Man-(1->2)-alpha-D-Man-(1->3)-[alpha-D-Man-(1->6)]-beta-D-Man-(1->4)-beta-D-GlcNAc-(1->4)-alpha-D-GlcNAc-diphospho-di-trans,poly-cis-dolichol + 2 GDP + 2 H(+) [RHEA:29523]
Member: dolichyl-P-Man:Man5GlcNAc2-PP-dolichol alpha-1,3-mannosyltransferase (EC 2.4.1.258). Genes: Alg3 (STEPAR_R06993, A0A7K9FEU4)
  an alpha-D-Man-(1->2)-alpha-D-Man-(1->2)-alpha-D-Man-(1->3)-[alpha-D-Man-(1->6)]-beta-D-Man-(1->4)-beta-D-GlcNAc-(1->4)-alpha-D-GlcNAc-diphospho-di-trans,poly-cis-dolichol + a di-trans,poly-cis-dolichyl beta-D-mannosyl phosphate = an alpha-D-Man-(1->2)-alpha-D-Man-(1->2)-alpha-D-Man-(1->3)-[alpha-D-Man-(1->3)-alpha-D-Man-(1->6)]-beta-D-Man-(1->4)-beta-D-GlcNAc-(1->4)-alpha-D-GlcNAc-diphospho-di-trans,poly-cis-dolichol + a di-trans,poly-cis-dolichyl phosphate + H(+) [RHEA:29527]
Member: dolichyl-P-Man:Man7GlcNAc2-PP-dolichol alpha-1,6-mannosyltransferase (EC 2.4.1.260). Genes: Alg12 (STEPAR_R01132, A0A7K9F7V5)
  an alpha-D-Man-(1->2)-alpha-D-Man-(1->2)-alpha-D-Man-(1->3)-[alpha-D-Man-(1->2)-alpha-D-Man-(1->3)-alpha-D-Man-(1->6)]-beta-D-Man-(1->4)-beta-D-GlcNAc-(1->4)-alpha-D-GlcNAc-diphospho-di-trans,poly-cis-dolichol + a di-trans,poly-cis-dolichyl beta-D-mannosyl phosphate = an alpha-D-Man-(1->2)-alpha-D-Man-(1->2)-alpha-D-Man-(1->3)-[alpha-D-Man-(1->2)-alpha-D-Man-(1->3)-[alpha-D-Man-(1->6)]-alpha-D-Man-(1->6)]-beta-D-Man-(1->4)-beta-D-GlcNAc-(1->4)-alpha-D-GlcNAc-diphospho-di-trans,poly-cis-dolichol + a di-trans,poly-cis-dolichyl phosphate + H(+) [RHEA:29535]
Member: dolichyl-P-Glc:Man9GlcNAc2-PP-dolichol alpha-1,3-glucosyltransferase (EC 2.4.1.267). Genes: Alg6 (STEPAR_R12745, A0A7K9FCT8)
  an alpha-D-Man-(1->2)-alpha-D-Man-(1->2)-alpha-D-Man-(1->3)-[alpha-D-Man-(1->2)-alpha-D-Man-(1->3)-[alpha-D-Man-(1->2)-alpha-D-Man-(1->6)]-alpha-D-Man-(1->6)]-beta-D-Man-(1->4)-beta-D-GlcNAc-(1->4)-alpha-D-GlcNAc-diphospho-di-trans,poly-cis-dolichol + a di-trans,poly-cis-dolichyl beta-D-glucosyl phosphate = an alpha-D-Glc-(1->3)-alpha-D-Man-(1->2)-alpha-D-Man-(1->2)-alpha-D-Man-(1->3)-[alpha-D-Man-(1->2)-alpha-D-Man-(1->3)-[alpha-D-Man-(1->2)-alpha-D-Man-(1->6)]-alpha-D-Man-(1->6)]-beta-D-Man-(1->4)-beta-D-GlcNAc-(1->4)-alpha-D-GlcNAc-diphospho-di-trans,poly-cis-dolichol + a di-trans,poly-cis-dolichyl phosphate + H(+) [RHEA:30635]
Member: glucosylceramide beta-1,4-galactosyltransferase (EC 2.4.1.274). Genes: B4galt6 (STEPAR_R12236, A0A7K9F4M5), B4galt5 (STEPAR_R12748, A0A7K9FV46)
  a beta-D-glucosyl-(1<->1')-N-acylsphing-4-enine + UDP-alpha-D-galactose = a beta-D-Gal-(1->4)-beta-D-Glc-(1<->1)-Cer(d18:1(4E)) + UDP + H(+) [RHEA:31495]
Member: protein O-mannose beta-1,4-N-acetylglucosaminyltransferase (EC 2.4.1.312). Genes: Pomgnt2 (STEPAR_R05680, A0A7K9FU21)
  3-O-(alpha-D-mannosyl)-L-threonyl-[protein] + UDP-N-acetyl-alpha-D-glucosamine = 3-O-(N-acetyl-beta-D-glucosaminyl-(1->4)-alpha-D-mannosyl)-L-threonyl-[protein] + UDP + H(+) [RHEA:37663]
Member. Genes: B4gat1 (STEPAR_R12682, A0A7K9F809)
  3-O-[beta-D-Xyl-(1->4)-Rib-ol-P-Rib-ol-P-3-beta-D-GalNAc-(1->3)-beta-D-GlcNAc-(1->4)-(O-6-P-alpha-D-Man)]-Thr-[protein] + UDP-alpha-D-glucuronate = 3-O-[beta-D-GlcA-(1->3)-beta-D-Xyl-(1->4)-Rib-ol-P-Rib-ol-P-3-beta-D-GalNAc-(1->3)-beta-D-GlcNAc-(1->4)-(O-6-P-alpha-D-Man)]-Thr-[protein] + UDP + H(+) [RHEA:46860]
Member: polypeptide N-acetylgalactosaminyltransferase (EC 2.4.1.41). Genes: Galnt6 (STEPAR_R10247, A0A7K9F1V2), Galnt7 (STEPAR_R01441, A0A7K9F3D8), Galnt14 (STEPAR_R00698, A0A7K9F508), Galnt16 (STEPAR_R00828, A0A7K9F7N0), Galnt11 (STEPAR_R00467, A0A7K9FBG4), Galnt3 (STEPAR_R10598, A0A7K9FMY9), Galnt2 (STEPAR_R10414, A0A7K9FNJ6)
  L-threonyl-[protein] + UDP-N-acetyl-alpha-D-galactosamine = a 3-O-[N-acetyl-alpha-D-galactosaminyl]-L-threonyl-[protein] + UDP + H(+) [RHEA:52424]
  L-seryl-[protein] + UDP-N-acetyl-alpha-D-galactosamine = a 3-O-[N-acetyl-alpha-D-galactosaminyl]-L-seryl-[protein] + UDP + H(+) [RHEA:23956]
Member. Genes: Pomgnt1 (STEPAR_R00221, A0A7K9FCQ4)
  3-O-(alpha-D-mannosyl)-L-threonyl-[protein] + UDP-N-acetyl-alpha-D-glucosamine = 3-O-(N-acetyl-beta-D-glucosaminyl-(1->2)-alpha-D-mannosyl)-L-threonyl-[protein] + UDP + H(+) [RHEA:54128]
Member. Genes: Fut7 (STEPAR_R02281, A0A7K9FCL1)
  an N-acetyl-alpha-neuraminyl-(2->3)-beta-D-galactosyl-(1->4)-N-acetyl-beta-D-glucosaminyl derivative + GDP-beta-L-fucose = an alpha-Neu5Ac-(2->3)-beta-D-Gal-(1->4)-[alpha-L-Fuc-(1->3)]-beta-D-GlcNAc derivative + GDP + H(+) [RHEA:56076]
Member: 4-galactosyl-N-acetylglucosaminide 3-alpha-L-fucosyltransferase (EC 2.4.1.152); 3-galactosyl-N-acetylglucosaminide 4-alpha-L-fucosyltransferase (EC 2.4.1.65). Genes: Fut6 (STEPAR_R06187, A0A7K9FAB5)
  an N-acetyl-alpha-neuraminyl-(2->3)-beta-D-galactosyl-(1->4)-N-acetyl-beta-D-glucosaminyl derivative + GDP-beta-L-fucose = an alpha-Neu5Ac-(2->3)-beta-D-Gal-(1->4)-[alpha-L-Fuc-(1->3)]-beta-D-GlcNAc derivative + GDP + H(+) [RHEA:56076]
  a beta-D-galactosyl-(1->4)-N-acetyl-beta-D-glucosaminyl derivative + GDP-beta-L-fucose = a beta-D-galactosyl-(1->4)-[alpha-L-fucosyl-(1->3)]-N-acetyl-beta-D-glucosaminyl derivative + GDP + H(+) [RHEA:14257]
  an alpha-Neu5Ac-(2->3)-beta-D-Gal-(1->4)-beta-D-GlcNAc-(1->3)-beta-D-Gal-(1->4)-[alpha-L-Fuc-(1->3)]-beta-D-GlcNAc derivative + GDP-beta-L-fucose = an alpha-Neu5Ac-(2->3)-beta-D-Gal-(1->4)-[alpha-L-Fuc-(1->3)]-beta-D-GlcNAc-(1->3)-beta-D-Gal-(1->4)-[alpha-L-Fuc-(1->3)]-beta-D-GlcNAc derivative + GDP + H(+) [RHEA:52864]
  beta-D-galactosyl-(1->4)-N-acetyl-D-glucosamine + GDP-beta-L-fucose = beta-D-galactosyl-(1->4)-[alpha-L-fucosyl-(1->3)]-N-acetyl-D-glucosamine + GDP + H(+) [RHEA:62824]
  a beta-D-galactosyl-(1->3)-N-acetyl-beta-D-glucosaminyl derivative + GDP-beta-L-fucose = a beta-D-galactosyl-(1->3)-[alpha-L-fucosyl-(1->4)]-N-acetyl-beta-D-glucosaminyl derivative + GDP + H(+) [RHEA:23628]
  an alpha-Neu5Ac-(2->3)-beta-D-Gal-(1->3)-D-GlcNAc derivative + GDP-beta-L-fucose = an alpha-Neu5Ac-(2->3)-beta-D-Gal-(1->3)-[alpha-L-Fuc-(1->4)]-beta-D-GlcNAc derivative + GDP + H(+) [RHEA:62904]
Member: 4-galactosyl-N-acetylglucosaminide 3-alpha-L-fucosyltransferase (EC 2.4.1.152). Genes: Fut9 (STEPAR_R15052, A0A7K9FP31)
  an N-acetyl-alpha-neuraminyl-(2->3)-beta-D-galactosyl-(1->4)-N-acetyl-beta-D-glucosaminyl derivative + GDP-beta-L-fucose = an alpha-Neu5Ac-(2->3)-beta-D-Gal-(1->4)-[alpha-L-Fuc-(1->3)]-beta-D-GlcNAc derivative + GDP + H(+) [RHEA:56076]
  a beta-D-galactosyl-(1->4)-N-acetyl-beta-D-glucosaminyl derivative + GDP-beta-L-fucose = a beta-D-galactosyl-(1->4)-[alpha-L-fucosyl-(1->3)]-N-acetyl-beta-D-glucosaminyl derivative + GDP + H(+) [RHEA:14257]
  an alpha-Neu5Ac-(2->3)-beta-D-Gal-(1->4)-beta-D-GlcNAc-(1->3)-beta-D-Gal-(1->4)-beta-D-GlcNAc derivative + GDP-beta-L-fucose = an alpha-Neu5Ac-(2->3)-beta-D-Gal-(1->4)-beta-D-GlcNAc-(1->3)-beta-D-Gal-(1->4)-[alpha-L-Fuc-(1->3)]-beta-D-GlcNAc derivative + GDP + H(+) [RHEA:68044]
  a neolactoside nLc4Cer + GDP-beta-L-fucose = a neolactoside III(3)-alpha-Fuc-nLc4Cer + GDP + H(+) [RHEA:48376]
  alpha-N-glycoloylneuraminosyl-(2->3)-beta-D-galactosyl-(1->4)-N-acetyl-beta-D-glucosaminyl-(1->3)-beta-D-galactosyl-(1->4)-N-acetyl-beta-D-glucosaminyl-(1->3)-beta-D-galactosyl-(1->4)-beta-D-glucosyl-(1<->1')-ceramide + GDP-beta-L-fucose = alpha-N-glycoloylneuraminosyl-(2->3)-beta-D-galactosyl-(1->4)-N-acetyl-beta-D-glucosaminyl-(1->3)-beta-D-galactosyl-(1->4)-[alpha-L-fucosyl-(1->3)]-N-acetyl-beta-D-glucosaminyl-(1->3)-beta-D-galactosyl-(1->4)-beta-D-glucosyl-(1<->1')-ceramide + GDP + H(+) [RHEA:48388]
  alpha-D-galactosyl-(1->3)-beta-D-galactosyl-(1->4)-N-acetyl-beta-D-glucosaminyl-(1->3)-beta-D-galactosyl-(1->4)-beta-D-glucosyl-(1<->1')-ceramide + GDP-beta-L-fucose = a neolactoside IV(3)-alpha-Gal,III(3)-alpha-Fuc-nLc4Cer + GDP + H(+) [RHEA:48380]
  an alpha-L-Fuc-(1->2)-beta-D-Gal-(1->4)-beta-D-GlcNAc derivative + GDP-beta-L-fucose = an alpha-L-Fuc-(1->2)-beta-D-Gal-(1->4)-[alpha-L-Fuc-(1->3)]-beta-D-GlcNAc derivative + GDP + H(+) [RHEA:77191]
  beta-D-Gal-(1->4)-beta-D-GlcNAc-(1->3)-beta-D-Gal-(1->4)-D-Glc + GDP-beta-L-fucose = beta-D-Gal-(1->4)-[alpha-L-Fuc-(1->3)]-beta-D-GlcNAc-(1->3)-beta-D-Gal-(1->4)-D-Glc + GDP + H(+) [RHEA:77187]
Member: 4-galactosyl-N-acetylglucosaminide 3-alpha-L-fucosyltransferase (EC 2.4.1.152). Genes: Fut4 (STEPAR_R10565, A0A7K9F3R6)
  an N-acetyl-alpha-neuraminyl-(2->3)-beta-D-galactosyl-(1->4)-N-acetyl-beta-D-glucosaminyl derivative + GDP-beta-L-fucose = an alpha-Neu5Ac-(2->3)-beta-D-Gal-(1->4)-[alpha-L-Fuc-(1->3)]-beta-D-GlcNAc derivative + GDP + H(+) [RHEA:56076]
  a beta-D-galactosyl-(1->4)-N-acetyl-beta-D-glucosaminyl derivative + GDP-beta-L-fucose = a beta-D-galactosyl-(1->4)-[alpha-L-fucosyl-(1->3)]-N-acetyl-beta-D-glucosaminyl derivative + GDP + H(+) [RHEA:14257]
  an alpha-Neu5Ac-(2->3)-beta-D-Gal-(1->4)-beta-D-GlcNAc-(1->3)-beta-D-Gal-(1->4)-beta-D-GlcNAc derivative + GDP-beta-L-fucose = an alpha-Neu5Ac-(2->3)-beta-D-Gal-(1->4)-beta-D-GlcNAc-(1->3)-beta-D-Gal-(1->4)-[alpha-L-Fuc-(1->3)]-beta-D-GlcNAc derivative + GDP + H(+) [RHEA:68044]
  an alpha-Neu5Ac-(2->3)-beta-D-Gal-(1->4)-beta-D-GlcNAc6S derivative + GDP-beta-L-fucose = an alpha-Neu5Ac-(2->3)-beta-D-Gal-(1->4)-[alpha-L-Fuc-(1->3)]-beta-D-GlcNAc6S derivative + GDP + H(+) [RHEA:62004]
Member. Genes: Uggt1 (STEPAR_R04841, A0A7K9FVN8)
  N(4)-(alpha-D-Man-(1->2)-alpha-D-Man-(1->2)-alpha-D-Man-(1->3)-[alpha-D-Man-(1->2)-alpha-D-Man-(1->3)-[alpha-D-Man-(1->2)-alpha-D-Man-(1->6)]-alpha-D-Man-(1->6)]-beta-D-Man-(1->4)-beta-D-GlcNAc-(1->4)-beta-D-GlcNAc)-L-asparaginyl-[protein] (N-glucan mannose isomer 9A1,2,3B1,2,3) + UDP-alpha-D-glucose = N(4)-(alpha-D-Glc-(1->3)-alpha-D-Man-(1->2)-alpha-D-Man-(1->2)-alpha-D-Man-(1->3)-[alpha-D-Man-(1->2)-alpha-D-Man-(1->3)-[alpha-D-Man-(1->2)-alpha-D-Man-(1->6)]-alpha-D-Man-(1->6)]-beta-D-Man-(1->4)-beta-D-GlcNAc-(1->4)-beta-D-GlcNAc)-L-asparaginyl-[protein] + UDP + H(+) [RHEA:61304]
Member: peptide-O-fucosyltransferase (EC 2.4.1.221). Genes: Fut11 (STEPAR_R01532, A0A7K9F9C3)
  L-seryl-[protein] + GDP-beta-L-fucose = 3-O-(alpha-L-fucosyl)-L-seryl-[protein] + GDP + H(+) [RHEA:63644]
  L-threonyl-[protein] + GDP-beta-L-fucose = 3-O-(alpha-L-fucosyl)-L-threonyl-[protein] + GDP + H(+) [RHEA:70491]
Member: peptide-O-fucosyltransferase (EC 2.4.1.221). Genes: Pofut1 (STEPAR_R13565, A0A7K9F846), Fut10 (STEPAR_R02724, A0A7K9FMY8)
  L-threonyl-[protein] + GDP-beta-L-fucose = 3-O-(alpha-L-fucosyl)-L-threonyl-[protein] + GDP + H(+) [RHEA:70491]
  L-seryl-[protein] + GDP-beta-L-fucose = 3-O-(alpha-L-fucosyl)-L-seryl-[protein] + GDP + H(+) [RHEA:63644]
Member: polyprenal reductase (EC 1.3.1.94); 3-oxo-5alpha-steroid 4-dehydrogenase (NADP(+)) (EC 1.3.1.22). Genes: Srd5a3 (STEPAR_R11940, A0A7K9G050)
  a di-trans,poly-cis-dolichal + NADP(+) = a di-trans,poly-cis-polyprenal + NADPH + H(+) [RHEA:80727]
  17beta-hydroxy-5alpha-androstan-3-one + NADP(+) = testosterone + NADPH + H(+) [RHEA:50820]
  androst-4-ene-3,17-dione + NADPH + H(+) = 5alpha-androstan-3,17-dione + NADP(+) [RHEA:50816]
  a 3-oxo-5alpha-steroid + NADP(+) = a 3-oxo-Delta(4)-steroid + NADPH + H(+) [RHEA:54384]
Other members. Genes: Ddost (STEPAR_R07743, A0A7K9EXQ4), Galntl6 (STEPAR_R11528, A0A7K9EZ18), Alg9 (STEPAR_R05085, A0A7K9F0P2), Tmtc4 (STEPAR_R05723, A0A7K9F0T3), Dad1 (STEPAR_R03580, A0A7K9F2Y2), Galnt4 (STEPAR_R14972, A0A7K9F3S8), Pomt2 (STEPAR_R14293, A0A7K9F3Y9), Ostc_1 (STEPAR_R09118, A0A7K9F5G2), Dpm2 (STEPAR_R00344, A0A7K9F5L6), Dpm3 (STEPAR_R15302, A0A7K9F690), Rpn2 (STEPAR_R07833, A0A7K9FA99), Galnt1 (STEPAR_R05472, A0A7K9FAB3), Magt1 (STEPAR_R09361, A0A7K9FCB8), Tusc3 (STEPAR_R04245, A0A7K9FFI4), Rpn1 (STEPAR_R12757, A0A7K9FGJ6), Ext1c (STEPAR_R10632, A0A7K9FGY0), Alg8 (STEPAR_R10024, A0A7K9FIL9), Galnt9 (STEPAR_R01326, A0A7K9FRW2), Tmtc3 (STEPAR_R02759, A0A7K9FU83), Galnt13 (STEPAR_R03393, A0A7K9FYC9), Ogt (STEPAR_R10856, A0A7K9FYR3), B4galt3_1 (STEPAR_R03276, A0A7K9G2K3)

Pathway: protein glycosylation (protein modification) in Stercorarius parasiticus.
